KBase model GCF_000953015.1: Folate biosynthesis
Organism: Candidatus Methylopumilus turicensis
14 reactions and 8 genes.
The model file names no subsystems; reactions are grouped by the subsystem or pathway that their identifiers have in BiGG, VMH, KEGG or MetaCyc, so a group may be only a fragment of its pathway.

reaction | equation | compartment | EC | gene rule | PMID
rxn01313_c0: 5,6,7,8-tetrahydrobiopterin:NAD+ oxidoreductase | NADH + H+ + Dihydrobiopterin <=> NAD + Tetrahydrobiopterin | cytosol | 1.5.1.34, 1.6.99.7 | BN1209_RS03445 | -
rxn01314_c0: 5,6,7,8-tetrahydrobiopterin:NADP+ oxidoreductase | NADPH + H+ + Dihydrobiopterin <=> NADP + Tetrahydrobiopterin | cytosol | 1.5.1.34 | BN1209_RS03445 | -
rxn01257_c0: chorismate:L-glutamine aminotransferase | L-Glutamine + Chorismate <=> L-Glutamate + ADC | cytosol | 2.6.1.85 | BN1209_RS08220 or BN1209_RS08220 or BN1209_RS03865 | -
rxn01603_c0: 7,8-dihydropteroate:L-glutamate ligase (ADP-forming) | ATP + L-Glutamate + Dihydropteroate => ADP + Phosphate + H+ + Dihydrofolate | cytosol | 6.3.2.12, 6.3.2.17 | - | -
rxn03841_c0: 4-amino-4-deoxychorismate pyruvate-lyase | ADC => Pyruvate + H+ + ABEE | cytosol | 4.1.3.38 | BN1209_RS04365 | -
rxn02201_c0: 2-amino-4-hydroxy-6-hydroxymethyl-7,8-dihydropteridine-diphosphate:4-aminobenzoate 2-amino-4-hydroxydihydropteridine-6-methenyltransferase | ABEE + 2-Amino-4-hydroxy-6-hydroxymethyl-7-8-dihydropteridinediphosphate => PPi + H+ + Dihydropteroate | cytosol | 2.5.1.15 | BN1209_RS06380 | -
rxn02200_c0: 2-amino-4-hydroxy-6-hydroxymethyl-7,8-dihydropteridine:4-aminobenzoate 2-amino-4-hydroxydihydropteridine-6-methenyltransferase | ABEE + 6-hydroxymethyl dihydropterin <=> H2O + Dihydropteroate | cytosol | 2.5.1.15 | BN1209_RS06380 | -
rxn00302_c0: GTP 8,9-hydrolase | H2O + GTP => Formamidopyrimidine nucleoside triphosphate | cytosol | 3.5.4.16 | BN1209_RS02220 | -
rxn03419_c0: formamidopyrimidine nucleoside triphosphate amidohydrolase | H2O + Formamidopyrimidine nucleoside triphosphate <=> Formate + H+ + 2,5-Diaminopyrimidine nucleoside triphosphate | cytosol | 3.5.4.16 | BN1209_RS02220 | -
rxn03421_c0: 2,5-Diaminopyrimidine nucleoside triphosphate mutase | 2,5-Diaminopyrimidine nucleoside triphosphate <=> 2,5-Diamino-6-(5'-triphosphoryl-3',4'-trihydroxy-2'-oxopentyl)- amino-4-oxopyrimidine | cytosol | 3.5.4.16 | BN1209_RS02220 | -
rxn03174_c0: 2-Amino-4-hydroxy-6-(erythro-1,2,3-trihydroxypropyl) dihydropteridine triphosphate hydrolase | 2,5-Diamino-6-(5'-triphosphoryl-3',4'-trihydroxy-2'-oxopentyl)- amino-4-oxopyrimidine => H2O + 7,8-Dihydroneopterin 3'-triphosphate | cytosol | 3.5.4.16 | BN1209_RS02220 | -
rxn03167_c0: 2-Amino-4-hydroxy-6-(erythro-1,2,3-trihydroxypropyl) dihydropteridine triphosphate phosphohydrolase (alkaline optimum) | 3 H2O + 7,8-Dihydroneopterin 3'-triphosphate => 3 Phosphate + 3 H+ + Dihydroneopterin | cytosol | 3.1.3.1 | - | -
rxn02504_c0: 2-amino-4-hydroxy-6-(D-erythro-1,2,3-trihydroxypropyl)-7,8-dihydropteridine glycolaldehyde-lyase | Dihydroneopterin <=> Glycolaldehyde + 6-hydroxymethyl dihydropterin | cytosol | 4.1.2.25 | BN1209_RS07865 | -
rxn02503_c0: ATP:2-amino-4-hydroxy-6-hydroxymethyl-7,8-dihydropteridine 6'-pyrophosphotransferase | ATP + 6-hydroxymethyl dihydropterin <=> AMP + H+ + 2-Amino-4-hydroxy-6-hydroxymethyl-7-8-dihydropteridinediphosphate | cytosol | 2.7.6.3 | BN1209_RS06815 | -

Genes: BN1209_RS06380, BN1209_RS07865, BN1209_RS02220, BN1209_RS06815, BN1209_RS03445, BN1209_RS04365, BN1209_RS08220, BN1209_RS03865